# Protein export - Spirosoma rhododendri
KEGG pathway srho03060
Organism: Spirosoma rhododendri (Prokaryotes > Bacteria > Bacteroidota > Spirosoma)
Derived from the reference map by orthology, which does not show that the pathway is active here.
Class: Genetic Information Processing > Folding, sorting and degradation

The protein export is the active transport of proteins from the cytoplasm to the exterior of the cell, or to the periplasmic compartment in Gram-negative bacteria. The sec dependent pathway is the general protein export system that transports newly synthesized proteins into or across the cell membrane. The translocation channel is formed from a conserved trimeric membrane protein complex, called the Sec61/SecY complex. The twin-arginine translocation (Tat) pathway is another protein transport system that transports folded proteins in bacteria, archaea, and chloroplasts. Many Tat systems comprise three functionally different membrane proteins, TatA, TatB, and TatC, but TatA and TatE seem to have overlapping functions, with TatA having by far the more important role.

Genes:
* secY (HH216_08775): preprotein translocase subunit SecY [K03076]
* secE (HH216_07650): preprotein translocase subunit SecE [K03073]
* secG (HH216_19885): preprotein translocase subunit SecG [K03075]
* HH216_04835: protein translocase subunit SecDF [K12257]
* yajC (HH216_03800): preprotein translocase subunit YajC [K03210]
* yidC (HH216_18485): membrane protein insertase YidC [K03217]
* secA (HH216_07935): preprotein translocase subunit SecA [K03070; EC 7.4.2.8]
* ffh (HH216_03260): signal recognition particle protein [K03106; EC 3.6.5.4]
* ftsY (HH216_06430): signal recognition particle-docking protein FtsY [K03110]
* tatA (HH216_10070): twin-arginine translocase TatA/TatE family subunit [K03116]
* tatC (HH216_07815): twin-arginine translocase subunit TatC [K03118]
* lepB (HH216_10570): signal peptidase I [K03100; EC 3.4.21.89]
* HH216_04700: lipoprotein signal peptidase [K03101; EC 3.4.23.36]
